Organism: Kitasatospora kifunensis. Proteins placed by automatic annotation (unreviewed entries).

Sub-pathway: 5-aminolevulinate from L-glutamyl-tRNA(Glu)
Step 1 of 2: glutamyl-tRNA reductase (EC 1.2.1.70). Genes: hemA (FHR34_004072, A0A7W7VWV4)
  (S)-4-amino-5-oxopentanoate + tRNA(Glu) + NADP(+) = L-glutamyl-tRNA(Glu) + NADPH + H(+) [RHEA:12344]
Step 2 of 2: glutamate-1-semialdehyde 2,1-aminomutase (EC 5.4.3.8). Genes: hemL (FHR34_004089, A0A7W7VW63)
  (S)-4-amino-5-oxopentanoate = 5-aminolevulinate [RHEA:14265]

Sub-pathway: coproporphyrinogen-III from 5-aminolevulinate
Step 1 of 4: porphobilinogen synthase (EC 4.2.1.24). Genes: FHR34_004075 (A0A7W7R466)
  2 5-aminolevulinate = porphobilinogen + 2 H2O + H(+) [RHEA:24064]
Step 4 of 4: uroporphyrinogen decarboxylase (EC 4.1.1.37). Genes: hemE (FHR34_004792, A0A7W7VXL8)
  uroporphyrinogen III + 4 H(+) = coproporphyrinogen III + 4 CO2 [RHEA:19865]

Pathway: protoporphyrin-IX biosynthesis (porphyrin-containing compound metabolism) in Kitasatospora kifunensis.
